L-proline biosynthesis in Colletotrichum fructicola Nara gc5

Class: Amino-acid biosynthesis. Proteins placed by automatic annotation (unreviewed entries).

Sub-pathway: L-glutamate 5-semialdehyde from L-glutamate
Step 2 of 2: glutamate-5-semialdehyde dehydrogenase (EC 1.2.1.41). Genes: pro1 (CGGC5_v006029, L2G3S2)
  L-glutamate 5-semialdehyde + phosphate + NADP(+) = L-glutamyl 5-phosphate + NADPH + H(+) [RHEA:19541]

Sub-pathway: L-glutamate 5-semialdehyde from L-ornithine
Step 1 of 1: ornithine aminotransferase (EC 2.6.1.13). Genes: otaA (CGGC5_v001582, L2GAE5)
  a 2-oxocarboxylate + L-ornithine = L-glutamate 5-semialdehyde + an L-alpha-amino acid [RHEA:13877]

Sub-pathway: L-proline from L-glutamate 5-semialdehyde
Step 1 of 1: pyrroline-5-carboxylate reductase (EC 1.5.1.2). Genes: P5CR-2 (CGGC5_v007744, L2FZB4), proC (CGGC5_v005747, A0A7J6J9U4)
  L-proline + NADP(+) = (S)-1-pyrroline-5-carboxylate + NADPH + 2 H(+) [RHEA:14109]
